Bacterial secretion system - Christiangramia salexigens
KEGG pathway grl03070
Organism: Christiangramia salexigens (Prokaryotes > Bacteria > Bacteroidota > Christiangramia)
Derived from the reference map by orthology, which does not show that the pathway is active here.
Class: Environmental Information Processing > Membrane transport

Genes
* LPB144_08165: transporter [K12340]
* LPB144_11350: transporter [K12340]
* LPB144_11680: transporter [K12340]
* LPB144_12865: protein translocase subunit SecDF [K12257]
* LPB144_06360: preprotein translocase subunit SecE [K03073]
* LPB144_09140: preprotein translocase subunit SecG [K03075]
* LPB144_12555: preprotein translocase subunit SecY [K03076]
* LPB144_00140: preprotein translocase subunit YajC [K03210]
* LPB144_05700: membrane protein insertase YidC [K03217]
* secA (LPB144_06775): preprotein translocase subunit SecA [K03070; EC 7.4.2.8]
* LPB144_05790: signal recognition particle-docking protein FtsY [K03110]
* LPB144_12660: signal recognition particle protein [K03106; EC 3.6.5.4]
* LPB144_10500: Sec-independent protein translocase TatA [K03116]
* LPB144_12960: Sec-independent protein translocase TatA [K03116]
* LPB144_06490: twin arginine-targeting protein translocase TatC [K03118]
